L-homocysteine biosynthesis in BD1-7 clade bacterium

Class: Amino-acid biosynthesis. Proteins placed by automatic annotation (unreviewed entries).

Sub-pathway: L-homocysteine from S-adenosyl-L-homocysteine
Step 1 of 1: adenosylhomocysteinase (EC 3.13.2.1). Genes: ahcY_2 (OPDIPICF_01760, A0A5S9QEC8)
  S-adenosyl-L-homocysteine + H2O = L-homocysteine + adenosine [RHEA:21708]
